Nucleotide metabolism > purines > salvage pathway > adenosine kinase
Carpinus fangiana, MapMan bin assignment (PLAZA 5.0)

Identifier: 6.1.3.3
Parent bin: Nucleotide metabolism > purines > salvage pathway

Genes assigned to this bin (3):
- Cfa001661
- Cfa017576
- Cfa026415
